Purine metabolism - Psychrobacter alimentarius
KEGG pathway pali00230
Organism: Psychrobacter alimentarius (Prokaryotes > Bacteria > other Gammaproteobacteria > Psychrobacter)
Projected from a reference pathway through KEGG orthologs, so not all of it need apply to this organism.
Class: Metabolism > Nucleotide metabolism

De novo purine biosynthesis, PRPP + glutamine => IMP (module M00048, complete in this genome)
1. 5-Phospho-alpha-D-ribose 1-diphosphate + L-Glutamine => 5-Phosphoribosylamine. 5-Phosphoribosylamine + Diphosphate + L-Glutamate <=> L-Glutamine + 5-Phospho-alpha-D-ribose 1-diphosphate + H2O (R01072, EC 2.4.2.14). Catalysed by amidophosphoribosyltransferase: A3K91_1065.
2. 5-Phosphoribosylamine => 5'-Phosphoribosylglycinamide. ATP + 5-Phosphoribosylamine + Glycine <=> ADP + Orthophosphate + 5'-Phosphoribosylglycinamide (R04144, EC 6.3.4.13). Catalysed by phosphoribosylamine---glycine ligase: A3K91_1395.
3. 5'-Phosphoribosylglycinamide => 5'-Phosphoribosyl-N-formylglycinamide. 10-Formyltetrahydrofolate + 5'-Phosphoribosylglycinamide <=> Tetrahydrofolate + 5'-Phosphoribosyl-N-formylglycinamide (R04325, EC 2.1.2.2). Catalysed by phosphoribosylglycinamide formyltransferase 1: A3K91_2076.
4. 5'-Phosphoribosyl-N-formylglycinamide => 2-(Formamido)-N1-(5'-phosphoribosyl)acetamidine. ATP + 5'-Phosphoribosyl-N-formylglycinamide + L-Glutamine + H2O <=> ADP + Orthophosphate + 2-(Formamido)-N1-(5'-phosphoribosyl)acetamidine + L-Glutamate (R04463, EC 6.3.5.3). Catalysed by phosphoribosylformylglycinamidine synthase: A3K91_0242.
5. 2-(Formamido)-N1-(5'-phosphoribosyl)acetamidine => Aminoimidazole ribotide. ATP + 2-(Formamido)-N1-(5'-phosphoribosyl)acetamidine <=> ADP + Orthophosphate + Aminoimidazole ribotide (R04208, EC 6.3.3.1). Catalysed by phosphoribosylformylglycinamidine cyclo-ligase: A3K91_2075.
6. Aminoimidazole ribotide => 5-Carboxyamino-1-(5-phospho-D-ribosyl)imidazole. ATP + Aminoimidazole ribotide + HCO3- <=> ADP + Orthophosphate + 5-Carboxyamino-1-(5-phospho-D-ribosyl)imidazole (R07404, EC 6.3.4.18). Catalysed by 5-(carboxyamino)imidazole ribonucleotide synthase: A3K91_0348.
7. 5-Carboxyamino-1-(5-phospho-D-ribosyl)imidazole <=> 1-(5-Phospho-D-ribosyl)-5-amino-4-imidazolecarboxylate (R07405, EC 5.4.99.18). Catalysed by 5-(carboxyamino)imidazole ribonucleotide mutase: A3K91_0349.
8. 1-(5-Phospho-D-ribosyl)-5-amino-4-imidazolecarboxylate <=> 1-(5'-Phosphoribosyl)-5-amino-4-(N-succinocarboxamide)-imidazole. ATP + 1-(5-Phospho-D-ribosyl)-5-amino-4-imidazolecarboxylate + L-Aspartate <=> ADP + Orthophosphate + 1-(5'-Phosphoribosyl)-5-amino-4-(N-succinocarboxamide)-imidazole (R04591, EC 6.3.2.6). Catalysed by phosphoribosylaminoimidazole-succinocarboxamide synthase: A3K91_0192.
9. 1-(5'-Phosphoribosyl)-5-amino-4-(N-succinocarboxamide)-imidazole <=> 1-(5'-Phosphoribosyl)-5-amino-4-imidazolecarboxamide. 1-(5'-Phosphoribosyl)-5-amino-4-(N-succinocarboxamide)-imidazole <=> Fumarate + 1-(5'-Phosphoribosyl)-5-amino-4-imidazolecarboxamide (R04559, EC 4.3.2.2). Catalysed by adenylosuccinate lyase: A3K91_1107.
10. 1-(5'-Phosphoribosyl)-5-amino-4-imidazolecarboxamide => 1-(5'-Phosphoribosyl)-5-formamido-4-imidazolecarboxamide. 10-Formyltetrahydrofolate + 1-(5'-Phosphoribosyl)-5-amino-4-imidazolecarboxamide <=> Tetrahydrofolate + 1-(5'-Phosphoribosyl)-5-formamido-4-imidazolecarboxamide (R04560, EC 2.1.2.3). Catalysed by phosphoribosylaminoimidazolecarboxamide formyltransferase / IMP cyclohydrolase: A3K91_0862.
11. 1-(5'-Phosphoribosyl)-5-formamido-4-imidazolecarboxamide <=> IMP. IMP + H2O <=> 1-(5'-Phosphoribosyl)-5-formamido-4-imidazolecarboxamide (R01127, EC 3.5.4.10). Catalysed by phosphoribosylaminoimidazolecarboxamide formyltransferase / IMP cyclohydrolase: A3K91_0862.

Adenine ribonucleotide degradation, AMP => Urate (module M00958, complete in this genome)
1. AMP => IMP. Reaction R00181. No gene is listed for this step.
2. IMP => Inosine. IMP + H2O <=> Inosine + Orthophosphate (R01126, EC 3.1.3.5). Catalysed by 5'-nucleotidase: A3K91_2506; 5'/3'-nucleotidase: A3K91_0751.
3. From the substrate of step 1: AMP => Adenosine. AMP + H2O <=> Adenosine + Orthophosphate (R00183, EC 3.1.3.5). Catalysed by 5'-nucleotidase: A3K91_2506; 5'/3'-nucleotidase: A3K91_0751.
4. Adenosine => Inosine. Adenosine + H2O <=> Inosine + Ammonia (R01560, EC 3.5.4.4). Catalysed by purine-nucleoside/S-methyl-5'-thioadenosine phosphorylase / adenosine deaminase: A3K91_1093.
5. Inosine <=> Hypoxanthine. Inosine + Orthophosphate <=> Hypoxanthine + alpha-D-Ribose 1-phosphate (R01863, EC 2.4.2.1). Catalysed by purine-nucleoside/S-methyl-5'-thioadenosine phosphorylase / adenosine deaminase: A3K91_1093; purine/pyrimidine-nucleoside phosphorylase: A3K91_1734, A3K91_0077.
6. Hypoxanthine => Xanthine. Hypoxanthine + NAD+ + H2O <=> Xanthine + NADH + H+ (R01768, EC 1.17.1.4). Catalysed by xanthine dehydrogenase YagR molybdenum-binding subunit: A3K91_2157; xanthine dehydrogenase YagS FAD-binding subunit: A3K91_2158; xanthine dehydrogenase YagT iron-sulfur-binding subunit: A3K91_2159.
7. Xanthine => Urate. Xanthine + NAD+ + H2O <=> Urate + NADH + H+ (R02103, EC 1.17.1.4). Catalysed by xanthine dehydrogenase YagR molybdenum-binding subunit: A3K91_2157; xanthine dehydrogenase YagS FAD-binding subunit: A3K91_2158; xanthine dehydrogenase YagT iron-sulfur-binding subunit: A3K91_2159.

Guanine ribonucleotide biosynthesis, IMP => GDP,GTP (module M00050, complete in this genome)
1. IMP => Xanthosine 5'-phosphate. IMP + NAD+ + H2O <=> Xanthosine 5'-phosphate + NADH + H+ (R01130, EC 1.1.1.205). Catalysed by IMP dehydrogenase: A3K91_1547.
2. Xanthosine 5'-phosphate => GMP. ATP + Xanthosine 5'-phosphate + Ammonia <=> AMP + Diphosphate + GMP (R01230, EC 6.3.5.2). Catalysed by GMP synthase (glutamine-hydrolysing): A3K91_0015. Alternatively: ATP + Xanthosine 5'-phosphate + L-Glutamine + H2O <=> AMP + Diphosphate + GMP + L-Glutamate (R01231, EC 6.3.5.2). Catalysed by GMP synthase (glutamine-hydrolysing): A3K91_0015.
3. GMP <=> GDP. ATP + GMP <=> ADP + GDP (R00332, EC 2.7.4.8). Catalysed by guanylate kinase: A3K91_2227.
4. GDP <=> GTP. ATP + GDP <=> ADP + GTP (R00330, EC 2.7.4.6). Catalysed by nucleoside-diphosphate kinase: A3K91_0739.

Adenine ribonucleotide biosynthesis, IMP => ADP,ATP (module M00049, complete in this genome)
1. IMP => N6-(1,2-Dicarboxyethyl)-AMP. GTP + IMP + L-Aspartate <=> GDP + Orthophosphate + N6-(1,2-Dicarboxyethyl)-AMP (R01135, EC 6.3.4.4). Catalysed by adenylosuccinate synthase: A3K91_0738.
2. N6-(1,2-Dicarboxyethyl)-AMP => AMP. N6-(1,2-Dicarboxyethyl)-AMP <=> Fumarate + AMP (R01083, EC 4.3.2.2). Catalysed by adenylosuccinate lyase: A3K91_1107.
3. AMP <=> ADP. ATP + AMP <=> 2 ADP (R00127, EC 2.7.4.3). Catalysed by adenylate kinase: A3K91_1932.
4. ADP <=> ATP. ATP + NDP <=> ADP + Nucleoside triphosphate (R00331, EC 2.7.4.6). Catalysed by nucleoside-diphosphate kinase: A3K91_0739.

Deoxyribonucleotide biosynthesis, ADP/GDP/CDP/UDP => dATP/dGTP/dCTP/dUTP (module M00053, complete in this genome)
1. ADP => dADP. dADP + Thioredoxin disulfide + H2O <=> Thioredoxin + ADP (R02017, EC 1.17.4.1). Catalysed by ribonucleoside-diphosphate reductase alpha chain: A3K91_1083; ribonucleoside-diphosphate reductase beta chain: A3K91_1080.
2. dADP <=> dATP. ATP + dADP <=> ADP + dATP (R01137, EC 2.7.4.6). Catalysed by nucleoside-diphosphate kinase: A3K91_0739.
3. New starting compound: GDP => dGDP. dGDP + Thioredoxin disulfide + H2O <=> GDP + Thioredoxin (R02019, EC 1.17.4.1). Catalysed by ribonucleoside-diphosphate reductase alpha chain: A3K91_1083; ribonucleoside-diphosphate reductase beta chain: A3K91_1080.
4. dGDP <=> dGTP. ATP + dGDP <=> ADP + dGTP (R01857, EC 2.7.4.6). Catalysed by nucleoside-diphosphate kinase: A3K91_0739.
5. New starting compound: CDP => dCDP. dCDP + Thioredoxin disulfide + H2O <=> Thioredoxin + CDP (R02024, EC 1.17.4.1). Catalysed by ribonucleoside-diphosphate reductase alpha chain: A3K91_1083; ribonucleoside-diphosphate reductase beta chain: A3K91_1080.
6. dCDP => dCTP. ATP + dCDP <=> ADP + dCTP (R02326, EC 2.7.4.6). Catalysed by nucleoside-diphosphate kinase: A3K91_0739.
7. New starting compound: UDP => dUDP. dUDP + Thioredoxin disulfide + H2O <=> Thioredoxin + UDP (R02018, EC 1.17.4.1). Catalysed by ribonucleoside-diphosphate reductase alpha chain: A3K91_1083; ribonucleoside-diphosphate reductase beta chain: A3K91_1080.
8. dUDP => dUTP. ATP + dUDP <=> ADP + dUTP (R02331, EC 2.7.4.6). Catalysed by nucleoside-diphosphate kinase: A3K91_0739.

Guanine ribonucleotide degradation, GMP => Urate (module M00959, partly present)
1. GMP => Guanosine. GMP + H2O <=> Guanosine + Orthophosphate (R01227, EC 3.1.3.5). Catalysed by 5'-nucleotidase: A3K91_2506; 5'/3'-nucleotidase: A3K91_0751.
2. Guanosine <=> Guanine. Guanosine + Orthophosphate <=> Guanine + alpha-D-Ribose 1-phosphate (R02147, EC 2.4.2.1). Catalysed by purine-nucleoside/S-methyl-5'-thioadenosine phosphorylase / adenosine deaminase: A3K91_1093; purine/pyrimidine-nucleoside phosphorylase: A3K91_1734, A3K91_0077.
3. Guanine => Xanthine. Reaction R01676. No gene is listed for this step.
4. Xanthine => Urate. Reaction R02103 (A3K91_2157, A3K91_2158, A3K91_2159), as in step 7 of module M00958.

Further reactions
  5-Hydroxyisourate => 5-Hydroxy-2-oxo-4-ureido-2,5-dihydro-1H-imidazole-5-carboxylate. 5-Hydroxyisourate + H2O <=> 5-Hydroxy-2-oxo-4-ureido-2,5-dihydro-1H-imidazole-5-carboxylate (R06601, EC 3.5.2.17). Catalysed by 5-hydroxyisourate hydrolase: A3K91_0468.
  D-Ribose 5-phosphate => 5-Phospho-alpha-D-ribose 1-diphosphate. ATP + D-Ribose 5-phosphate <=> AMP + 5-Phospho-alpha-D-ribose 1-diphosphate (R01049, EC 2.7.6.1). Catalysed by ribose-phosphate pyrophosphokinase: A3K91_0216.
  1-(5'-Phosphoribosyl)-5-amino-4-imidazolecarboxamide <=> 5-Amino-4-imidazolecarboxyamide. 1-(5'-Phosphoribosyl)-5-amino-4-imidazolecarboxamide + Diphosphate <=> 5-Amino-4-imidazolecarboxyamide + 5-Phospho-alpha-D-ribose 1-diphosphate (R04378, EC 2.4.2.7). Catalysed by adenine phosphoribosyltransferase: A3K91_1172.
  Adenine => Hypoxanthine. Adenine + H2O <=> Hypoxanthine + Ammonia (R01244, EC 3.5.4.2). Catalysed by adenine deaminase: A3K91_0522.
  Hypoxanthine => IMP. IMP + Diphosphate <=> Hypoxanthine + 5-Phospho-alpha-D-ribose 1-diphosphate (R01132, EC 2.4.2.8). Catalysed by hypoxanthine phosphoribosyltransferase: A3K91_1310.
  dAMP <=> dADP. ATP + dAMP <=> ADP + dADP (R01547, EC 2.7.4.3). Catalysed by adenylate kinase: A3K91_1932.
  dAMP <=> Deoxyadenosine. dAMP + H2O <=> Deoxyadenosine + Orthophosphate (R02088, EC 3.1.3.5). Catalysed by 5'-nucleotidase: A3K91_2506; 5'/3'-nucleotidase: A3K91_0751.
  AMP <=> Adenine. AMP + Diphosphate <=> Adenine + 5-Phospho-alpha-D-ribose 1-diphosphate (R00190, EC 2.4.2.7). Catalysed by adenine phosphoribosyltransferase: A3K91_1172.
  Adenosine <=> Adenine. Adenosine + Orthophosphate <=> Adenine + alpha-D-Ribose 1-phosphate (R01561, EC 2.4.2.1). Catalysed by purine-nucleoside/S-methyl-5'-thioadenosine phosphorylase / adenosine deaminase: A3K91_1093; purine/pyrimidine-nucleoside phosphorylase: A3K91_1734, A3K91_0077.
  Xanthine => Xanthosine 5'-phosphate. Xanthosine 5'-phosphate + Diphosphate <=> Xanthine + 5-Phospho-alpha-D-ribose 1-diphosphate (R02142, EC 2.4.2.8). Catalysed by hypoxanthine phosphoribosyltransferase: A3K91_1310.
  Xanthosine 5'-phosphate => Xanthosine. Xanthosine 5'-phosphate + H2O <=> Xanthosine + Orthophosphate (R02719, EC 3.1.3.5). Catalysed by 5'-nucleotidase: A3K91_2506; 5'/3'-nucleotidase: A3K91_0751.
  Xanthosine <=> Xanthine. Xanthosine + Orthophosphate <=> Xanthine + alpha-D-Ribose 1-phosphate (R02297, EC 2.4.2.1). Catalysed by purine/pyrimidine-nucleoside phosphorylase: A3K91_1734, A3K91_0077.
  P1,P4-Bis(5'-adenosyl)tetraphosphate => ADP. P1,P4-Bis(5'-adenosyl)tetraphosphate + H2O <=> 2 ADP (R00125, EC 3.6.1.41). Catalysed by bis(5'-nucleosyl)-tetraphosphatase (symmetrical): A3K91_1453.
  ATP => AMP. ATP + H2O <=> AMP + Diphosphate (R00087, EC 3.6.1.9). Catalysed by nucleoside triphosphate diphosphatase: A3K91_0149.
  ATP => 3',5'-Cyclic AMP. ATP <=> 3',5'-Cyclic AMP + Diphosphate (R00089, EC 4.6.1.1). Catalysed by adenylate cyclase: A3K91_0851.
  3',5'-Cyclic AMP => AMP. 3',5'-Cyclic AMP + H2O <=> AMP (R00191, EC 3.1.4.53). Catalysed by 3',5'-cyclic-AMP phosphodiesterase: A3K91_2588.
  Guanine => GMP. GMP + Diphosphate <=> Guanine + 5-Phospho-alpha-D-ribose 1-diphosphate (R01229, EC 2.4.2.8). Catalysed by hypoxanthine phosphoribosyltransferase: A3K91_1310.
  dGTP => dGMP. dGTP + H2O <=> dGMP + Diphosphate (R01855, EC 3.6.1.-). Catalysed by XTP/dITP diphosphohydrolase: A3K91_2480.
  dGMP <=> Deoxyguanosine. dGMP + H2O <=> Deoxyguanosine + Orthophosphate (R01968, EC 3.1.3.5). Catalysed by 5'-nucleotidase: A3K91_2506; 5'/3'-nucleotidase: A3K91_0751.
  dGMP <=> dGDP. ATP + dGMP <=> ADP + dGDP (R02090, EC 2.7.4.8). Catalysed by guanylate kinase: A3K91_2227.
  N6-Succino-2-amino-2'-deoxyadenylate => dZMP. N6-Succino-2-amino-2'-deoxyadenylate <=> dZMP + Fumarate (R12851, EC 4.3.2.2). Catalysed by adenylosuccinate lyase: A3K91_1107.
  dZMP => dZDP. dZMP + ATP <=> dZDP + ADP (R12852, EC 2.7.4.8). Catalysed by guanylate kinase: A3K91_2227.
  dZDP => dZTP. dZDP + ATP <=> dZTP + ADP (R12853, EC 2.7.4.6). Catalysed by nucleoside-diphosphate kinase: A3K91_0739.
  dGTP => Deoxyguanosine. dGTP + H2O <=> Deoxyguanosine + Triphosphate (R01856, EC 3.1.5.1). Catalysed by dGTPase: A3K91_0974, A3K91_1974.
  GTP => GMP. GTP + H2O <=> GMP + Diphosphate (R00426, EC 3.6.1.9). Catalysed by nucleoside triphosphate diphosphatase: A3K91_0149.
  GTP => Guanosine 3'-diphosphate 5'-triphosphate. ATP + GTP <=> AMP + Guanosine 3'-diphosphate 5'-triphosphate (R00429, EC 2.7.6.5). Catalysed by GTP pyrophosphokinase: A3K91_0435; GTP diphosphokinase / guanosine-3',5'-bis(diphosphate) 3'-diphosphatase: A3K91_2230.
  Guanosine 3'-diphosphate 5'-triphosphate <=> Guanosine 3',5'-bis(diphosphate). Guanosine 3'-diphosphate 5'-triphosphate + H2O <=> Guanosine 3',5'-bis(diphosphate) + Orthophosphate (R03409, EC 3.6.1.11, 3.6.1.40). Catalysed by exopolyphosphatase / guanosine-5'-triphosphate,3'-diphosphate pyrophosphatase: A3K91_0205.
  Guanosine 3',5'-bis(diphosphate) <=> GDP. Guanosine 3',5'-bis(diphosphate) + H2O <=> GDP + Diphosphate (R00336, EC 3.1.7.2). Catalysed by GTP diphosphokinase / guanosine-3',5'-bis(diphosphate) 3'-diphosphatase: A3K91_2230.
  GTP => 3',5'-Cyclic GMP. GTP <=> 3',5'-Cyclic GMP + Diphosphate (R00434, EC 4.6.1.1). Catalysed by adenylate cyclase: A3K91_0851.
  IDP <=> ITP. ATP + IDP <=> ADP + ITP (R00722, EC 2.7.4.6). Catalysed by nucleoside-diphosphate kinase: A3K91_0739.
  ITP => IMP. ITP + H2O <=> IMP + Diphosphate (R00720, EC 3.6.1.66). Catalysed by XTP/dITP diphosphohydrolase: A3K91_2480; nucleoside triphosphate diphosphatase: A3K91_0149.
  alpha-D-Ribose 1-phosphate <=> D-Ribose 5-phosphate (R01057, EC 5.4.2.2). Catalysed by phosphomannomutase / phosphoglucomutase: A3K91_0671.
  XTP => Xanthosine 5'-phosphate. XTP + H2O <=> Xanthosine 5'-phosphate + Diphosphate (R02720, EC 3.6.1.66). Catalysed by XTP/dITP diphosphohydrolase: A3K91_2480.
  dIDP <=> dITP. ATP + dIDP <=> ADP + dITP (R03530, EC 2.7.4.6). Catalysed by nucleoside-diphosphate kinase: A3K91_0739.
  dITP => 2'-Deoxyinosine 5'-phosphate. dITP + H2O <=> 2'-Deoxyinosine 5'-phosphate + Diphosphate (R03531, EC 3.6.1.66). Catalysed by XTP/dITP diphosphohydrolase: A3K91_2480.
  3'-AMP => Adenosine. 3'-AMP + H2O <=> Adenosine + Orthophosphate (R01562, EC 3.1.3.6). Catalysed by 5'/3'-nucleotidase: A3K91_0751.
  Guanosine 3'-phosphate => Guanosine. Guanosine 3'-phosphate + H2O <=> Guanosine + Orthophosphate (R02148, EC 3.1.3.6). Catalysed by 5'/3'-nucleotidase: A3K91_0751.
  Sulfate => Adenylyl sulfate. ATP + Sulfate <=> Diphosphate + Adenylyl sulfate (R00529, EC 2.7.7.4). Catalysed by sulfate adenylyltransferase: A3K91_1386.

Modules complete in this genome
  De novo purine biosynthesis, PRPP + glutamine => IMP (M00048)
  Adenine ribonucleotide biosynthesis, IMP => ADP,ATP (M00049)
  Guanine ribonucleotide biosynthesis, IMP => GDP,GTP (M00050)
  Deoxyribonucleotide biosynthesis, ADP/GDP/CDP/UDP => dATP/dGTP/dCTP/dUTP (M00053)
  PRPP biosynthesis, ribose-5P => PRPP (M00005)
  Adenine ribonucleotide degradation, AMP => Urate (M00958)
